RHO GTPases activate CIT

Organism: Drosophila melanogaster
Source: Reactome R-DME-5625900

Inferred computationally, by protein orthology, from the curated human pathway; names of forms and residue numbers follow that pathway's proteins.

Parent pathway: RHO GTPase Effectors

References, PMID: 9792683, 22293177, 14595335, 8543060, 16202622, 16431929, 12802051, 23716662, 23444367

Steps (the source gives no order):

(1) Activated CIT binds KIF14 and PRC1
Inputs: RHOA,RHOB,RHOC,RAC1:GTP:CIT [plasma membrane] + KIF14 (neb) [cytosol] + feo [cytosol]
Outputs: RHOA,RHOB,RHOC,RAC1:GTP:CIT:KIF14:PRC1 [plasma membrane]
Where:
  RHOA,RHOB,RHOC,RAC1:GTP:CIT = complex of CIT, RHOA,RHOB,RHOC,RAC1:GTP
  CIT = complex of 2 CIT (sti)
  RHOA,RHOB,RHOC,RAC1:GTP = any of RHOA:GTP, RAC1:GTP
  RHOA:GTP = complex of GTP, RHOA (Rho1)
  RAC1:GTP = complex of GTP, RAC1
  RHOA,RHOB,RHOC,RAC1:GTP:CIT:KIF14:PRC1 = complex of RHOA,RHOB,RHOC,RAC1:GTP:CIT, KIF14 (neb), feo
References, PMID: 16431929, 23444367, 23716662

(2) CIT-3 binds DLG4
Inputs: dlg1(1-724) + RHOA,RHOB,RHOC,RAC1:GTP:CIT-3
Outputs: RHOA,RHOB,RHOC,RAC1:GTP:CIT-3:DLG4
Takes place in: plasma membrane
Where:
  RHOA,RHOB,RHOC,RAC1:GTP:CIT-3 = complex of CIT-3, RHOA,RHOB,RHOC,RAC1:GTP
  CIT-3 = complex of 2 CIT-3 (sti)
  RHOA,RHOB,RHOC,RAC1:GTP:CIT-3:DLG4 = complex of dlg1(1-724), RHOA,RHOB,RHOC,RAC1:GTP:CIT-3
References, PMID: 16202622, 9870942, 9870943

Genes (6): Rac1, Rho1, dlg1, feo, neb, sti